MapMan bin: RNA processing > organelle machinery > RNA homeostasis > plastidial mRNA stabilisation > stability factor (HCF152)
Species: Spirodela polyrhiza
Database: MapMan bin assignment (MapMan store resource 545)
Identifier: 16.6.3.3.6
Parent bin: RNA processing > organelle machinery > RNA homeostasis > plastidial mRNA stabilisation

Genes assigned to this bin (1):
- spipo23g0031700
